# Gh1
Organism: Mus musculus (translated from human by orthology)
Identifier: P06880
Protein name: Somatotropin

Regulation collected from pathway and interaction resources:
1. Lhx4 (LIM/homeobox protein Lhx4) acts on Gh1 [SPIKE; PMID 18445675]
2. Signalling regulators without a cited paper, each inhibits Gh1: Bcl6, Blvrb, Cish, Gh1, Lep, Ltf, Mapre1, Ptpn6 [Wang]
3. Signalling regulators without a cited paper, each activates Gh1: Crh, Egf, Ghrh, Ghrl, Ghsr, Il1b, Il6, Pomc, Tff3, Trh [Wang]; Tff1, Tff2 [Cui2007, Wang]
4. Pou1f1 (Pituitary-specific positive transcription factor 1) induces transcription of Gh1 [ExTRI, KEGG, KEGG-MEDICUS, NTNU.Curated, SIGNOR, TRRUST, DoRothEA confidence A; PMID 10390158, 10525051, 10562456, 10652292, 10687855, 11073444, 11081207, 11518797, 11589626, 11874696, 12039061, 12225774, 12673394, 12773133, 12792149, 1409723, 1454833, 15266826, 1584227, 15998782, 1600947, 16043966, 16061841, 16216912, 16322098, 16724305, 16901973, 16914737, 17456792, 17485162, 1779974, 18220741, 1869051, 19427323, 19556346, 1976240, 19808898, 19887646, 2046665, 20978111, 2181288, 2184776, 2188653, 22020338, 2211620, 22199144, 22581457, 22634956, 22890843, 2307370, 24284820, 2550324, 2563596, 2574416, 2740217, 2831625, 7499395, 7529501, 7565785, 7608249, 7649093, 7649480, 7699993, 7740167, 7877625, 7920986, 8148036, 8226986, 8316253, 8370519, 8441408, 8507204, 8612514, 8625613, 8691106, 8702932, 8706656, 8754847, 8879985, 8882721, 9207961, 9220025, 9259323, 9389530, 9475179, 9765286, 9886052, 9928036, 9973253]
5. Cebpb (CCAAT/enhancer-binding protein beta) induces transcription of Gh1 [DoRothEA-A, ExTRI, HTRI, HTRIdb, TRRUST, DoRothEA confidence A; PMID 10531366, 10855690, 11414683, 12213825, 15860545, 17110376, 17129742, 18180320, 20228168, 21292824, 7818522]
6. Thra (Thyroid hormone receptor alpha) represses transcription of Gh1 [ExTRI, NTNU.Curated; PMID 12878587, 1584227, 2033067, 21997736, 3313046, 3466175, 3475698, 8392063, 8469235, 8663468, 9259323]
7. Sp1 induces transcription of Gh1 [ExTRI, RegNetwork, TRED, TRRUST, DoRothEA confidence A; PMID 10698168, 1427648, 2033067, 2181288, 2659342, 8754847]
8. Hnf4a (Hepatocyte nuclear factor 4-alpha) represses transcription of Gh1 [DoRothEA-A, ExTRI, HTRI, HTRIdb, PAZAR, TRRUST, DoRothEA confidence D; PMID 10674400, 10803577, 16584384, 17991764]
9. Cebpa (CCAAT/enhancer-binding protein alpha) induces transcription of Gh1 [ExTRI, GEREDB, NTNU.Curated, PAZAR, DoRothEA confidence D; PMID 11579200, 11914124, 8702932]
10. Nr3c1 (Glucocorticoid receptor) induces transcription of Gh1 [ExTRI, NTNU.Curated; PMID 22160539, 3004851, 3018491]
11. Thrb (Thyroid hormone receptor beta) induces transcription of Gh1 [ExTRI, NTNU.Curated; PMID 17090972, 7588245, 7750503]
12. Zfp292 (Zinc finger protein 292) induces transcription of Gh1 [ExTRI, GEREDB, SIGNOR; PMID 10687855, 8370519, 8754847]
13. Creb1 (Cyclic AMP-responsive element-binding protein 1) induces transcription of Gh1 [ExTRI, GEREDB, NTNU.Curated, RegNetwork, TRED, DoRothEA confidence D; PMID 16293792, 22890843]
14. Esr1 (Estrogen receptor) induces transcription of Gh1 [ExTRI, NTNU.Curated, PAZAR, DoRothEA confidence D; PMID 8625613, 9259323]
15. Lhx4 (LIM/homeobox protein Lhx4) induces transcription of Gh1 [ExTRI, TFe, DoRothEA confidence A; PMID 15998782, 18445675]
16. Usf1 (Upstream stimulatory factor 1) induces transcription of Gh1 [ExTRI, JASPAR, NTNU.Curated, RegNetwork, TRED, DoRothEA confidence C; PMID 1427648, 2659342]
17. Ets1 (Protein C-ets-1) induces transcription of Gh1 [ExTRI, NTNU.Curated; PMID 22160539]
18. Fos (Protein c-Fos) represses transcription of Gh1 [ExTRI, KEGG, NTNU.Curated; PMID 8226882]
19. Foxf1 (Forkhead box protein F1) induces transcription of Gh1 [DoRothEA-A, ExTRI, HTRI, HTRIdb, NTNU.Curated, SIGNOR, TRRUST, DoRothEA confidence A; PMID 16772323]
20. Foxf2 (Forkhead box protein F2) induces transcription of Gh1 [ExTRI, NTNU.Curated; PMID 16772323]
21. Ikzf1 represses transcription of Gh1 [ExTRI, NTNU.Curated; PMID 15618287]
22. Jun (Transcription factor Jun) induces transcription of Gh1 [ExTRI, NTNU.Curated; PMID 18716208]
23. Nfic (Nuclear factor 1 C-type) induces transcription of Gh1 [DoRothEA-A, HTRI, HTRIdb, RegNetwork, TRED, TRRUST, DoRothEA confidence D; PMID 10715552]
24. Nr1i2 (Nuclear receptor subfamily 1 group I member 2) induces transcription of Gh1 [HTRI, HTRIdb, DoRothEA confidence D; PMID 19129222]
25. Rxrb (Retinoic acid receptor RXR-beta) represses transcription of Gh1 [ExTRI, NTNU.Curated; PMID 7750503]
26. Yy1 (Transcriptional repressor protein YY1) represses transcription of Gh1 [ExTRI, GEREDB, NTNU.Curated; PMID 8941348]
27. Binding partners, no direction known: Met [SPIKE; PMID 7731718]; Psmd9 [IntAct, LMPID; PMID 25009770]; Slc20a1 [KEGG]; Smad3 [HPRD, SPIKE; PMID 15231748, 16189514]; Smad4 [HPRD, SPIKE; PMID 15231748, 16189514]; Smad9 [HPRD, SPIKE; PMID 15231748, 16189514]